Pathway: Cationic antimicrobial peptide (CAMP) resistance - Alloactinosynnema sp. L-07
KEGG pathway alo01503
Organism: Alloactinosynnema sp. L-07 (Prokaryotes > Bacteria > Actinomycetota > Alloactinosynnema)
Genes are placed on KEGG's reference pathway by orthology. The organism may not use every step.
Class: Human Diseases > Drug resistance: antimicrobial

Cationic antimicrobial peptides (CAMPs) play an important role in host defense against microbial infection and are key components of the innate immune response. These are found among all classes of life ranging from prokaryotes to humans. In addition to the natural peptides, thousands of synthetic variants have been produced. CAMPs weaken the integrity of the bacterial inner and outer membranes and subsequently kill bacterial cells. On the other hand, bacteria have developed a number of mechanisms against CAMPs. These resistance mechanisms include decreased affinity to CAMPs by substitution of anionic cell surface constituents with cationic molecules; biosynthesis and crosslinking of cell envelope components; external trapping mechanisms that bind or neutralize the CAMPs by direct secretion of proteins, or the release of CAMPs binding molecules from the host cell surface; membrane efflux pumps; and production of peptidases.

Interactions and regulation (reference wiring, genes placed by orthology):
* CRK57363 [prtC] inhibits LL-37.
* CRK60898 [lpxA] activates KDO2-lipid A.

Genes:
* CRK60898: Acyl-[acyl-carrier-protein]--UDP-N-acetylglucosamine O-acyltransferase [K00677; EC 2.3.1.129]
* CRK57363: Alkaline phosphatase [K01406; EC 3.4.24.40]
* CRK60699: N-acetylmuramoyl-L-alanine amidase [K01448; EC 3.5.1.28]
* CRK60985: N-acetylmuramoyl-L-alanine amidase [K01448; EC 3.5.1.28]
* CRK60729: Peptidyl-prolyl cis-trans isomerase [K03767; EC 5.2.1.8]
* CRK61716: HtrA protease/chaperone protein [K04771; EC 3.4.21.107]
